N-acetylmuramate degradation in Pantoea coffeiphila

Class: Amino-sugar metabolism. Proteins placed by automatic annotation (unreviewed entries).

Member: N-acetylmuramic acid 6-phosphate etherase (EC 4.2.1.126). Genes: murQ (CQW29_13220, A0A2S9IB11)
  N-acetyl-D-muramate 6-phosphate + H2O = N-acetyl-D-glucosamine 6-phosphate + (R)-lactate [RHEA:26410]
